Lipid metabolism > lipid degradation > phospholipase activities > phospholipase D activities
Brachypodium distachyon, MapMan bin assignment (PLAZA 5.0)

Identifier: 5.7.2.4
Parent bin: Lipid metabolism > lipid degradation > phospholipase activities
Child terms with annotated genes: Lipid metabolism > lipid degradation > phospholipase activities > phospholipase D activities > phospholipase D (PLD-alpha) (5); Lipid metabolism > lipid degradation > phospholipase activities > phospholipase D activities > phospholipase D (PLD-beta/gamma) (3); Lipid metabolism > lipid degradation > phospholipase activities > phospholipase D activities > phospholipase D (PLD-delta) (2); Lipid metabolism > lipid degradation > phospholipase activities > phospholipase D activities > phospholipase D (PLD-zeta) (2)

Lipid metabolism > lipid degradation > phospholipase activities > phospholipase D activities > phospholipase D (PLD-alpha) (5):
LOC100821437 LOC100822640 LOC100826235 LOC100828927 LOC100839982

Lipid metabolism > lipid degradation > phospholipase activities > phospholipase D activities > phospholipase D (PLD-beta/gamma) (3):
- LOC100821936 (phospholipase D gamma 1)
- LOC100822244 (phospholipase D beta 1)
- LOC100844538 (phospholipase D beta 1)

Lipid metabolism > lipid degradation > phospholipase activities > phospholipase D activities > phospholipase D (PLD-delta) (2):
LOC100840776, LOC100835966

Lipid metabolism > lipid degradation > phospholipase activities > phospholipase D activities > phospholipase D (PLD-zeta) (2):
LOC100836140, LOC100831328
